Glycine biosynthesis in Brasilonema sennae CENA114

Class: Amino-acid biosynthesis. Proteins placed by automatic annotation (unreviewed entries).

Sub-pathway: glycine from L-serine
Step 1 of 1: glycine hydroxymethyltransferase (EC 2.1.2.1). Genes: glyA (DP114_03625, A0A856M8N0)
  (6R)-5,10-methylene-5,6,7,8-tetrahydrofolate + glycine + H2O = (6S)-5,6,7,8-tetrahydrofolate + L-serine [RHEA:15481]
